# Secondary metabolism > terpenoids > carotenoid biosynthesis > carotenes > phytoene desaturase (PDS)

Organism: Utricularia gibba
Source: MapMan bin assignment (PLAZA 5.0)

Genes assigned to this bin (1):
- unitig_747.g21723

Identifier: 9.1.6.1.2
Parent bin: Secondary metabolism > terpenoids > carotenoid biosynthesis > carotenes
